Clusters of the STRING functional association network
Organism: Chlamydomonas reinhardtii
Each line gives the genes, then the name.

CHLRE_17g702850v5, CHLRE_17g720600v5, CHLRE_16g655600v5, CHLRE_16g664050v5, CHLRE_16g665100v5, CAV6, CHLRE_16g667451v5, CHLRE_16g682850v5, CHLRE_12g532350v5, CAV4, CHLRE_10g420500v5, CHLRE_10g444850v5, CHLRE_10g450850v5, CHLRE_09g397142v5, CHLRE_07g333535v5, CHLRE_06g280475v5, CHLRE_05g243452v5, CAV2 -> Voltage-dependent channel domain superfamily, and VASt domain
CHLRE_17g702850v5, CHLRE_17g720600v5, CHLRE_16g665100v5, CAV6, CHLRE_16g667451v5, CHLRE_12g532350v5, CAV4, CHLRE_10g420500v5, CHLRE_10g444850v5, CHLRE_10g450850v5, CHLRE_07g333535v5, CAV2 -> Voltage-dependent L-type calcium channel, IQ-associated, and Calcium channel complex
CHLRE_17g720600v5, CHLRE_16g665100v5, CHLRE_12g532350v5, CHLRE_10g444850v5, CHLRE_07g333535v5, CAV2 -> Voltage-gated cation channel calcium and sodium
CHLRE_13g575333v5, POLI2, REV1, CHLRE_09g387400v5, POLK1 -> impB/mucB/samB family C-terminal domain, and Zeta DNA polymerase complex
CHLRE_16g683595v5, CHLRE_14g625300v5, CHLRE_14g633789v5, CHLRE_12g557100v5, CHLRE_11g479600v5, CHLRE_09g387282v5, CHLRE_08g382650v5, CHLRE_07g342000v5, CHLRE_03g162100v5, PIMT1 -> Protein-L-isoaspartate(D-aspartate) O-methyltransferase, and Sodium/calcium exchanger protein
CHLRE_16g683595v5, CHLRE_12g557100v5, CHLRE_09g387282v5, CHLRE_03g162100v5, PIMT1 -> Protein-L-isoaspartate(D-aspartate) O-methyltransferase, and Sodium/calcium exchanger protein
CHLRE_17g707100v5, OMT2, CHLRE_17g734300v5, CHLRE_16g685600v5, CHLRE_16g679400v5, CHLRE_16g679350v5, CHLRE_13g564850v5, CPLD52, TIC40, CHLRE_12g532100v5, TIC32, CHLRE_12g555550v5, CHLRE_11g467711v5, CHLRE_07g328050v5, TOC34, CHLRE_06g300550v5, CHLRE_05g243150v5, SECY2, TIC110, CHLRE_03g164700v5, CHLRE_02g080250v5, CHLRE_02g101750v5, CHLRE_02g145200v5, CHLRE_02g142246v5, CHLRE_01g002400v5, CHLRE_01g002451v5, A8I0R3_CHLRE, A8IDR1_CHLRE, TOC75, A8ILQ0_CHLRE, TIC20, A8J1J3_CHLRE, A8J5D4_CHLRE, A8J6H7_CHLRE, A8J6R5_CHLRE, OMT1, CPLD6, ycf78 -> Mixed, incl. Protein transporter activity, and Oxaloacetate transport
CHLRE_17g734300v5, CHLRE_16g685600v5, CHLRE_16g679400v5, CHLRE_16g679350v5, TIC40, CHLRE_12g532100v5, TIC32, CHLRE_11g467711v5, CHLRE_07g328050v5, TOC34, CHLRE_06g300550v5, CHLRE_05g243150v5, SECY2, TIC110, CHLRE_03g164700v5, CHLRE_02g080250v5, CHLRE_02g142246v5, CHLRE_01g002400v5, CHLRE_01g002451v5, A8I0R3_CHLRE, A8IDR1_CHLRE, TOC75, A8ILQ0_CHLRE, TIC20, A8J1J3_CHLRE, A8J5D4_CHLRE, A8J6H7_CHLRE, A8J6R5_CHLRE, ycf78 -> Mixed, incl. Protein transporter activity, and Hsp70 protein binding
CHLRE_17g734300v5, TIC40, CHLRE_12g532100v5, TIC32, CHLRE_11g467711v5, TOC34, CHLRE_06g300550v5, SECY2, TIC110, CHLRE_03g164700v5, CHLRE_02g080250v5, CHLRE_02g142246v5, A8I0R3_CHLRE, A8IDR1_CHLRE, TOC75, TIC20, A8J1J3_CHLRE, A8J5D4_CHLRE, A8J6H7_CHLRE, A8J6R5_CHLRE, ycf78 -> Mixed, incl. Protein transporter activity, and GTPase GIMA/IAN/Toc
CHLRE_17g734300v5, TOC34, CHLRE_06g300550v5, CHLRE_02g080250v5, CHLRE_02g142246v5, TOC75, TIC20, A8J1J3_CHLRE, A8J6R5_CHLRE, ycf78 -> Mixed, incl. GTPase GIMA/IAN/Toc, and GYF domain 2
TOC34, CHLRE_02g080250v5, TOC75, TIC20, ycf78 -> Mixed, incl. GTPase GIMA/IAN/Toc, and Nucleoid organization
TIC40, TIC32, CHLRE_11g467711v5, SECY2, TIC110, A8I0R3_CHLRE, A8IDR1_CHLRE -> Mixed, incl. SecA Wing/Scaffold, and RPN13, DEUBAD domain superfamily
CHLRE_16g679400v5, CHLRE_16g679350v5, CHLRE_05g243150v5, CHLRE_01g002400v5, CHLRE_01g002451v5 -> Carbonic anhydrase superfamily, and Phospholipase activity
CHLRE_17g707100v5, OMT2, CPLD52, CHLRE_02g101750v5, CPLD6 -> Mixed, incl. Oxaloacetate transport, and CAAX-box protein maturation
CHLRE_24g755097v5, CHLRE_18g749347v5, CHLRE_16g691450v5, CHLRE_16g649150v5, CHLRE_16g686650v5, CHLRE_16g685950v5, MOT18, CHLRE_14g614250v5, CLR7, CHLRE_14g618950v5, CHLRE_14g632767v5, CHLRE_13g579950v5, CHLRE_13g579017v5, CHLRE_12g511600v5, CHLRE_12g504300v5, CHLRE_12g543900v5, CHLRE_10g428966v5, CHLRE_10g462850v5, CHLRE_10g463900v5, CHLRE_09g400400v5, CHLRE_09g389900v5, CHLRE_09g390282v5, CHLRE_09g395139v5, CHLRE_09g395288v5, CHLRE_08g380600v5, CHLRE_08g385150v5, CHLRE_07g327079v5, CGL20, CHLRE_07g351700v5, CHLRE_06g278254v5, CHLRE_06g280420v5, CHLRE_05g245158v5, CHLRE_04g217000v5, CHLRE_03g146567v5, CHLRE_03g166600v5, CHLRE_03g204800v5, CHLRE_02g074000v5, CHLRE_02g092050v5, CHLRE_02g096850v5, CHLRE_02g101100v5, CHLRE_02g106300v5, CHLRE_02g110000v5, CHLRE_01g008850v5, CHLRE_01g019700v5, CHLRE_01g042550v5, CHLRE_01g047229v5, A8IDN7_CHLRE, A8IJC4_CHLRE, A8IRB6_CHLRE, A8ITL8_CHLRE, A8IZE0_CHLRE, A8J0Q5_CHLRE, MOT52, A8JH74_CHLRE, A8JH76_CHLRE, TLA1 -> Mixed, incl. Protein insertion into ER membrane, and Spliceosomal complex assembly
CHLRE_24g755097v5, CHLRE_18g749347v5, CHLRE_16g691450v5, CHLRE_16g685950v5, MOT18, CHLRE_14g614250v5, CLR7, CHLRE_14g618950v5, CHLRE_14g632767v5, CHLRE_13g579950v5, CHLRE_13g579017v5, CHLRE_12g543900v5, CHLRE_10g428966v5, CHLRE_10g462850v5, CHLRE_10g463900v5, CHLRE_09g400400v5, CHLRE_09g389900v5, CHLRE_09g390282v5, CHLRE_09g395139v5, CHLRE_09g395288v5, CHLRE_08g380600v5, CHLRE_08g385150v5, CHLRE_07g327079v5, CHLRE_07g351700v5, CHLRE_06g278254v5, CHLRE_06g280420v5, CHLRE_05g245158v5, CHLRE_04g217000v5, CHLRE_03g166600v5, CHLRE_03g204800v5, CHLRE_02g074000v5, CHLRE_02g096850v5, CHLRE_02g106300v5, CHLRE_01g019700v5, CHLRE_01g042550v5, A8IDN7_CHLRE, A8IJC4_CHLRE, A8IRB6_CHLRE, A8ITL8_CHLRE, A8IZE0_CHLRE, MOT52, A8JH74_CHLRE, A8JH76_CHLRE, TLA1 -> Mixed, incl. Protein insertion into ER membrane, and Spliceosomal complex assembly
CHLRE_24g755097v5, CHLRE_14g614250v5, CLR7, CHLRE_14g618950v5, CHLRE_14g632767v5, CHLRE_13g579950v5, CHLRE_12g543900v5, CHLRE_10g462850v5, CHLRE_09g400400v5, CHLRE_09g390282v5, CHLRE_09g395139v5, CHLRE_09g395288v5, CHLRE_08g385150v5, CHLRE_07g351700v5, CHLRE_05g245158v5, CHLRE_04g217000v5, CHLRE_03g166600v5, CHLRE_03g204800v5, CHLRE_02g074000v5, CHLRE_02g096850v5, CHLRE_02g106300v5, CHLRE_01g042550v5, A8IJC4_CHLRE, A8IRB6_CHLRE, A8ITL8_CHLRE, A8IZE0_CHLRE, MOT52, A8JH74_CHLRE, A8JH76_CHLRE, TLA1 -> Mixed, incl. Protein insertion into ER membrane, and Arsenical pump membrane protein
CHLRE_14g614250v5, CLR7, CHLRE_14g618950v5, CHLRE_13g579950v5, CHLRE_09g400400v5, CHLRE_08g385150v5, CHLRE_07g351700v5, CHLRE_04g217000v5, CHLRE_02g074000v5, CHLRE_02g106300v5, CHLRE_01g042550v5, A8IJC4_CHLRE, A8ITL8_CHLRE, A8IZE0_CHLRE, MOT52, A8JH74_CHLRE, A8JH76_CHLRE, TLA1 -> Mixed, incl. EMC complex, and Endoplasmic reticulum calcium ion homeostasis
CHLRE_14g614250v5, CHLRE_13g579950v5, CHLRE_09g400400v5, CHLRE_07g351700v5, CHLRE_01g042550v5 -> EMC complex
CHLRE_02g074000v5, CHLRE_02g106300v5, A8IJC4_CHLRE, A8IZE0_CHLRE, MOT52, A8JH74_CHLRE -> Mixed, incl. Endoplasmic reticulum calcium ion homeostasis, and ER membrane protein complex subunit 6-like
CHLRE_24g755097v5, CHLRE_14g632767v5, CHLRE_12g543900v5, CHLRE_10g462850v5, CHLRE_09g390282v5, CHLRE_09g395139v5, CHLRE_09g395288v5, CHLRE_05g245158v5, CHLRE_03g166600v5, CHLRE_03g204800v5, CHLRE_02g096850v5, A8IRB6_CHLRE -> Mixed, incl. Arsenical pump ATPase, ArsA/GET3, and Arsenical pump membrane protein
CHLRE_24g755097v5, CHLRE_14g632767v5, CHLRE_12g543900v5, CHLRE_05g245158v5, CHLRE_03g204800v5 -> Arsenical pump ATPase, ArsA/GET3, and Blockage of phagosome acidification
CHLRE_18g749347v5, CHLRE_16g691450v5, CHLRE_16g685950v5, CHLRE_13g579017v5, CHLRE_10g428966v5, CHLRE_10g463900v5, CHLRE_09g389900v5, CHLRE_08g380600v5, CHLRE_07g327079v5, CHLRE_06g278254v5, A8IDN7_CHLRE -> Mixed, incl. Spliceosomal complex assembly, and PRP38 family
CHLRE_16g691450v5, CHLRE_10g463900v5, CHLRE_08g380600v5, CHLRE_07g327079v5, CHLRE_06g278254v5 -> Spliceosomal complex assembly, and Flavin reductase like domain
CHLRE_17g716101v5, CHLRE_17g732050v5, UNG1, CHLRE_13g607500v5, CHLRE_12g532750v5, CHLRE_12g534151v5, CHLRE_11g476400v5, CHLRE_10g428433v5, CHLRE_10g433550v5, CHLRE_09g399907v5, FBB11, CHLRE_07g325716v5, CHLRE_07g350550v5, CHLRE_06g277801v5, CHLRE_06g287550v5, CHLRE_06g297904v5, CHLRE_05g239450v5, FEN1, CHLRE_03g175850v5, CHLRE_03g176300v5, CHLRE_02g079150v5, CYCU1, CHLRE_02g143587v5, CHLRE_01g063632v5, A8I815_CHLRE, A8ICD8_CHLRE, A8J441_CHLRE -> Base-excision repair, and Double-strand break repair via nonhomologous end joining
CHLRE_16g686650v5, CHLRE_12g511600v5, CHLRE_12g504300v5, CHLRE_03g146567v5, CHLRE_02g101100v5, CHLRE_01g008850v5, CHLRE_01g047229v5, A8J0Q5_CHLRE -> Protein ufmylation, and G-protein alpha-subunit binding
CHLRE_17g732050v5, UNG1, CHLRE_12g532750v5, CHLRE_12g534151v5, CHLRE_10g428433v5, CHLRE_07g350550v5, FEN1, CHLRE_03g175850v5, CHLRE_02g143587v5, CHLRE_01g063632v5, A8I815_CHLRE, A8J441_CHLRE -> DNA-(apurinic or apyrimidinic site) endonuclease activity, and Base excision repair
TRP4, CHLRE_17g709550v5, CHLRE_17g717000v5, CHLRE_17g716850v5, CHLRE_16g655950v5, CHLRE_16g656851v5, RYR1, CHLRE_16g668150v5, CHLRE_16g668100v5, CHLRE_16g682600v5, CHLRE_16g671950v5, CHLRE_14g615800v5, CHLRE_12g510000v5, CHLRE_12g529850v5, CHLRE_11g478800v5, CHLRE_11g478850v5, CHLRE_11g479350v5, MOT10, CHLRE_10g446850v5, CHLRE_10g453000v5, CHLRE_10g455350v5, CHLRE_09g404550v5, CHLRE_09g398400v5, CHLRE_08g375950v5, CHLRE_08g376900v5, CHLRE_08g377950v5, CHLRE_07g327750v5, CHLRE_07g341350v5, CHLRE_07g345500v5, CHLRE_07g356600v5, CHLRE_06g269000v5, CHLRE_06g278102v5, CHLRE_06g278226v5, CHLRE_06g281500v5, CHLRE_06g281526v5, CHLRE_06g308600v5, CHLRE_04g213750v5, CHLRE_03g145147v5, CHLRE_03g149450v5, CHLRE_03g156650v5, CHLRE_03g172900v5, CHLRE_03g175050v5, CHLRE_03g177007v5, CHLRE_03g178050v5, CHLRE_03g181600v5, CHLRE_02g078700v5, CHLRE_02g113700v5, CHLRE_01g029400v5, CHLRE_01g040950v5, SSA12, A8HTR6_CHLRE, THG1, FAP224, A8ITI2_CHLRE, A8J8W7_CHLRE, A8JI92_CHLRE, Q0Z852_CHLRE -> Mixed, incl. TRP channels, and Antigen activates B Cell Receptor (BCR) leading to generation of second messengers
TRP4, CHLRE_16g655950v5, CHLRE_16g656851v5, RYR1, CHLRE_16g668150v5, CHLRE_16g668100v5, CHLRE_16g671950v5, CHLRE_12g510000v5, CHLRE_12g529850v5, CHLRE_11g478800v5, CHLRE_11g478850v5, MOT10, CHLRE_10g453000v5, CHLRE_09g404550v5, CHLRE_09g398400v5, CHLRE_08g375950v5, CHLRE_08g376900v5, CHLRE_08g377950v5, CHLRE_07g327750v5, CHLRE_07g341350v5, CHLRE_07g345500v5, CHLRE_06g269000v5, CHLRE_06g278102v5, CHLRE_06g278226v5, CHLRE_06g281500v5, CHLRE_06g281526v5, CHLRE_06g308600v5, CHLRE_03g145147v5, CHLRE_03g156650v5, CHLRE_03g172900v5, CHLRE_03g175050v5, CHLRE_03g178050v5, CHLRE_03g181600v5, CHLRE_02g113700v5, CHLRE_01g029400v5, CHLRE_01g040950v5, SSA12, A8HTR6_CHLRE, THG1, FAP224, A8ITI2_CHLRE, A8J8W7_CHLRE, Q0Z852_CHLRE -> Mixed, incl. TRP channels, and Antigen activates B Cell Receptor (BCR) leading to generation of second messengers
TRP4, CHLRE_16g655950v5, CHLRE_16g656851v5, RYR1, CHLRE_16g671950v5, CHLRE_12g529850v5, CHLRE_11g478800v5, CHLRE_11g478850v5, MOT10, CHLRE_10g453000v5, CHLRE_09g404550v5, CHLRE_09g398400v5, CHLRE_07g327750v5, CHLRE_07g341350v5, CHLRE_06g269000v5, CHLRE_06g278102v5, CHLRE_06g278226v5, CHLRE_06g281500v5, CHLRE_06g281526v5, CHLRE_06g308600v5, CHLRE_03g145147v5, CHLRE_03g156650v5, CHLRE_03g172900v5, CHLRE_03g175050v5, CHLRE_01g029400v5, CHLRE_01g040950v5, SSA12, A8J8W7_CHLRE, Q0Z852_CHLRE -> TRP channels, and Antigen activates B Cell Receptor (BCR) leading to generation of second messengers
TRP4, CHLRE_16g655950v5, CHLRE_16g656851v5, RYR1, CHLRE_12g529850v5, MOT10, CHLRE_09g404550v5, CHLRE_09g398400v5, CHLRE_07g327750v5, CHLRE_07g341350v5, CHLRE_06g278102v5, CHLRE_06g278226v5, CHLRE_06g281500v5, CHLRE_06g281526v5, CHLRE_03g145147v5, CHLRE_03g156650v5, CHLRE_03g175050v5, CHLRE_01g029400v5, CHLRE_01g040950v5, SSA12, A8J8W7_CHLRE, Q0Z852_CHLRE -> TRP channels, and Antigen activates B Cell Receptor (BCR) leading to generation of second messengers
CHLRE_16g655950v5, CHLRE_12g529850v5, CHLRE_09g404550v5, CHLRE_07g327750v5, CHLRE_07g341350v5, CHLRE_06g278226v5, CHLRE_03g145147v5, CHLRE_03g156650v5, CHLRE_03g175050v5, CHLRE_01g029400v5, CHLRE_01g040950v5, A8J8W7_CHLRE, Q0Z852_CHLRE -> TRP channels
CHLRE_12g529850v5, CHLRE_09g404550v5, CHLRE_07g341350v5, CHLRE_06g278226v5, CHLRE_03g156650v5, A8J8W7_CHLRE, Q0Z852_CHLRE -> TRP channels
CHLRE_17g732050v5, UNG1, CHLRE_12g532750v5, CHLRE_12g534151v5, CHLRE_10g428433v5, FEN1, A8I815_CHLRE -> Base-excision repair
CHLRE_16g655950v5, CHLRE_07g327750v5, CHLRE_03g145147v5, CHLRE_03g175050v5, CHLRE_01g029400v5, CHLRE_01g040950v5 -> Transient receptor potential cation channel subfamily V, and MHCK/EF2 kinase
CHLRE_16g656851v5, RYR1, CHLRE_06g281500v5, CHLRE_06g281526v5, SSA12 -> Antigen activates B Cell Receptor (BCR) leading to generation of second messengers
CHLRE_16g671950v5, CHLRE_10g453000v5, CHLRE_06g269000v5, CHLRE_06g308600v5, CHLRE_03g172900v5 -> Mixed, incl. Protein of unknown function DUF3172
CHLRE_16g668150v5, CHLRE_16g668100v5, CHLRE_12g510000v5, CHLRE_08g375950v5, CHLRE_08g376900v5, CHLRE_08g377950v5, CHLRE_07g345500v5, CHLRE_03g178050v5, CHLRE_03g181600v5, CHLRE_02g113700v5, A8HTR6_CHLRE, THG1, FAP224, A8ITI2_CHLRE -> Mixed, incl. UVR domain, and Protein of unknown function DUF760
CHLRE_12g510000v5, CHLRE_08g375950v5, CHLRE_08g377950v5, CHLRE_02g113700v5, A8HTR6_CHLRE -> UVR domain, and Protein of unknown function DUF760
CHLRE_16g668150v5, CHLRE_16g668100v5, CHLRE_03g181600v5, THG1, FAP224 -> Mixed, incl. W2 domain, and tRNA N(3)-methylcytidine methyltransferase METTL2/6/8-like
